L-isoleucine degradation I in Penicillium oxalicum
Subsystem of Poxalicum (Penicillium-GEMs), a genome-scale metabolic model of Penicillium oxalicum. It holds 5 reactions and 9 genes.
The model file names no subsystems; reactions are grouped by the subsystem or pathway that their identifiers have in BiGG, VMH, KEGG or MetaCyc, so a group may be only a fragment of its pathway.

reaction | equation | compartment | EC | gene rule | PMID
1.1.1.178-RXN: no name ENZRXN-12238 | NAD+ + (2S,3S)-3-hydroxy-2-methylbutanoyl-CoA <=> H+ (PROTON_CCO-CYTOSOL) + 2-methylacetoacetyl-CoA + NADH | several | - | 4825 | -
METHYLACETOACETYLCOATHIOL-RXN: no name ENZRXN-12259 | 2-methylacetoacetyl-CoA + CoA <=> propanoyl-CoA + acetyl-CoA | several | - | 3098 or 701 | -
2-METHYLACYL-COA-DEHYDROGENASE-RXN: no name ENZRXN-13085 | 2-methylbutanoyl-CoA + an oxidized electron-transfer flavoprotein + H+ (PROTON_CCO-CYTOSOL) <=> (E)-2-methylcrotonoyl-CoA + a reduced electron-transfer flavoprotein | several | - | 534 | -
TIGLYLCOA-HYDROXY-RXN: Tiglyl-CoA hydratase | (2S,3S)-3-hydroxy-2-methylbutanoyl-CoA <=> (E)-2-methylcrotonoyl-CoA + H2O | several | - | 3892 | -
2KETO-3METHYLVALERATE-RXN: (S)-3-methyl-2-oxopentanoate dehydrogenase (acylating) | CoA + NAD+ + (S)-3-methyl-2-oxopentanoate <=> CO2 + 2-methylbutanoyl-CoA + NADH | several | - | 9016 and 1692 and 8508 and 8775 | -

Genes: 4825, 534, 3892, 3098, 701, 9016, 1692, 8508, 8775